Valine, leucine and isoleucine biosynthesis in unclassified Sutterella (metagenomic species pangenome msp_0466)
Subsystem of Gut microbiome atlas model msp_0466, a genome-scale metabolic model of unclassified Sutterella (metagenomic species pangenome msp_0466). It holds 9 reactions.
The model file names no subsystems; reactions are grouped by the subsystem or pathway that their identifiers have in BiGG, VMH, KEGG or MetaCyc, so a group may be only a fragment of its pathway.

- NADH + CO2 + 2-Oxobutyrate ⇌ NAD + D-erythro-3-Methylmalate in the cytosol. rxn00735 (EC 1.1.1.85), no gene assigned.
- H2O + Citraconate ⇌ D-erythro-3-Methylmalate in the cytosol. rxn02751, no gene assigned.
- Pyruvate + L-Valine ⇌ L-Alanine + 3-Methyl-2-oxobutanoate in the cytosol. L-Valine:pyruvate aminotransferase (EC 2.6.1.66), no gene assigned.
- H2O + Acetyl-CoA + 3-Methyl-2-oxobutanoate → CoA + H+ + 2-Isopropylmalate in the cytosol. 3-Carboxy-3-hydroxy-4-methylpentanoate 3-methyl-2-oxobutanoate-lyase (EC 2.3.3.13, 4.1.3.12), no gene assigned.
- 2-Isopropylmalate ⇌ H2O + 2-Isopropylmaleate in the cytosol. 2-Isopropylmalate hydro-lyase (EC 4.2.1.33), no gene assigned.
- 3-Isopropylmalate ⇌ H2O + 2-Isopropylmaleate in the cytosol. 3-Isopropylmalate hydro-lyase (EC 4.2.1.33), no gene assigned.
- D-Citramalate ⇌ H2O + Citraconate in the cytosol. (R)-2-Methylmalate hydro-lyase (EC 4.2.1.35), no gene assigned.
- NAD + 3-Isopropylmalate ⇌ NADH + H+ + 2-isopropyl-3-oxosuccinate in the cytosol. 3-Isopropylmalate:NAD+ oxidoreductase (EC 1.1.1.85), no gene assigned.
- 2,3-Dihydroxy-3-methylvalerate → H2O + 3MOP in the cytosol. (R)-2,3-Dihydroxy-3-methylpentanoate hydro-lyase (EC 4.2.1.9), no gene assigned.